Disease: primary coenzyme Q10 deficiency 2
Species: Mus musculus
Database: Rat Genome Database disease ontology annotations
Description: A primary coenzyme Q10 deficiency that has material basis in an autosomal recessive mutation of the PDSS1 gene on chromosome 10p12.1.
Identifier: DOID:0070239
Synonyms: COQ10D2; deafness-encephaloneuropathy-obesity-valvulopathy syndrome; hearing loss-encephaloneuropathy-obesity-valvulopathy syndrome; PDSS1-RELATED CONDITION
Parent terms: is a coenzyme Q10 deficiency disease
Evidence codes: ISO sequence orthology

Genes annotated directly (1):
- Pdss1 (prenyl (solanesyl) diphosphate synthase, subunit 1): ISO from OMIM; ISO from ClinVar PMID:17332895
